EMBL GEMs Bacillus halmapalus DSM 8723: Folate Metabolism
Organism: Bacillus halmapalus DSM 8723
8 reactions and 7 genes.
The model file names no subsystems; reactions are grouped by the subsystem or pathway that their identifiers have in BiGG, VMH, KEGG or MetaCyc, so a group may be only a fragment of its pathway.

1. Dihydrofolate reductase (DHFOR2)
   7,8-Dihydrofolate + NADP+ <-> NADPH + Folate  (cytosol)
   Genes: WP_078380282.1

2. Formate-tetrahydrofolate ligase (FTHFLi), EC 6.3.4.3
   ATP + Formate + 5,6,7,8-Tetrahydrofolate -> 10-Formyltetrahydrofolate + ADP + Phosphate  (cytosol)
   Genes: WP_078382733.1

3. Methenyltetrahydrofolate cyclohydrolase (MTHFC), EC 3.5.4.9
   H2O + 5,10-Methenyltetrahydrofolate <-> 10-Formyltetrahydrofolate + H+  (cytosol)
   Genes: WP_078379783.1 or WP_078382733.1

4. Glycolaldehyde dehydrogenase (GCALDD), EC 1.2.1.21
   Glycolaldehyde + H2O + NAD+ -> Glycolate + 2 H+ + NADH  (cytosol)
   Genes: WP_078380337.1

5. 2-amino-4-hydroxy-6-hydroxymethyldihydropteridine diphosphokinase (HPPK)
   ATP + 2 Amino 4 hydroxy 6 hydroxymethyl 7 8 dihydropteridine -> AMP + H+ + 2 Amino 4 hydroxy 6 hydroxymethyl 7 8 dihydropteridine diphosphate  (cytosol)
   Genes: WP_078378362.1

6. Dihydropteroate synthase (FOLD3), EC 2.5.1.15
   4-Aminobenzoate + 2 Amino 4 hydroxy 6 hydroxymethyl 7 8 dihydropteridine diphosphate -> Dihydropteroate + Diphosphate  (cytosol)
   Genes: WP_078378364.1

7. Methylenetetrahydrofolate dehydrogenase (NADP) (MTHFD), EC 1.5.1.5
   5,10-Methylenetetrahydrofolate + NADP+ <-> 5,10-Methenyltetrahydrofolate + NADPH  (cytosol)
   Genes: WP_078379783.1

8. 5 10 methylenetetrahydrofolatereductase  NADPH (MTHFR3), EC 1.5.1.20
   2 H+ + 5,10-Methylenetetrahydrofolate + NADPH -> 5-Methyltetrahydrofolate + NADP+  (cytosol)
   Genes: WP_078382426.1